Cysteine Metabolism in Rhodoferax ferrireducens T118 DSM 15236
Subsystem of EMBL GEMs Rhodoferax ferrireducens T118 DSM 15236, a genome-scale metabolic model of Rhodoferax ferrireducens T118 DSM 15236. It holds 14 reactions and 17 genes.
The model file names no subsystems; reactions are grouped by the subsystem or pathway that their identifiers have in BiGG, VMH, KEGG or MetaCyc, so a group may be only a fragment of its pathway.

reaction | equation | compartment | EC | gene rule | PMID
AMPTASECG: Alanyl aminopeptidase (cys-gly) | Cys-Gly + H2O -> L-Cysteine + Glycine | cytosol | 3.4.13.18 | WP_011464408.1 or WP_011464984.1 or WP_041790588.1 | -
AHSERL4: Cysteine synthase  Thiosulfate | O-Acetyl-L-serine + Reduced thioredoxin + Thiosulfate <-> Acetate + L-Cysteine + H+ + Sulfite + Oxidized thioredoxin | cytosol | 2.5.1.47, 2.5.1.49, 4.2.99.8 | WP_011465730.1 | -
CYSDS: Cysteine Desulfhydrase | L-Cysteine + H2O -> Hydrogen sulfide + Ammonium + Pyruvate | cytosol | 4.4.1.8 | WP_011464580.1 or WP_011464760.1 | -
CYSS: Cysteine synthase | O-Acetyl-L-serine + Hydrogen sulfide -> Acetate + L-Cysteine + H+ | cytosol | 2.5.1.65 | WP_011463820.1 or WP_011464663.1 or WP_011465432.1 or WP_011465730.1 | -
CYSDSF: Cysteine desulfurase | L-Cysteine -> L-Alanine + Sulfur | cytosol | - | WP_041790588.1 | -
CYSS_2: Cysteine synthase | O-Acetyl-L-serine + Hydrogen sulfide -> Acetate + L-Cysteine | cytosol | 2.5.1.47, 2.5.1.65 | WP_011465730.1 | -
SADT2: Sulfate adenyltransferase | ATP + GTP + H2O + Sulfate -> Adenosine 5'-phosphosulfate + GDP + Phosphate + Diphosphate | cytosol | 2.7.7.4 | WP_011465866.1 | -
ADSK: Adenylyl-sulfate kinase | Adenosine 5'-phosphosulfate + ATP -> ADP + H+ + 3'-Phosphoadenylyl sulfate | cytosol | 2.7.1.25 | WP_011462984.1 | -
PAPSR: Phosphoadenylyl-sulfate reductase (thioredoxin) | 3'-Phosphoadenylyl sulfate + Reduced thioredoxin -> 2 H+ + Adenosine 3',5'-bisphosphate + Sulfite + Oxidized thioredoxin | cytosol | 1.8.4.8 | WP_041790805.1 | -
BPNT: 3',5'-bisphosphate nucleotidase | H2O + Adenosine 3',5'-bisphosphate -> AMP + Phosphate | cytosol | 3.1.3.7 | - | -
PAPSR2: Phosphoadenylyl-sulfate reductase (glutaredoxin) | Glutaredoxin (reduced) + 3'-Phosphoadenylyl sulfate -> Glutaredoxin (oxidized) + 2 H+ + Adenosine 3',5'-bisphosphate + Sulfite | cytosol | 1.8.4.8 | WP_011463578.1 or WP_041790304.1 | -
SERAT: Serine O-acetyltransferase | Acetyl-CoA + L-Serine <-> O-Acetyl-L-serine + CoA | cytosol | 2.3.1.30 | WP_011463563.1 or WP_011465167.1 | -
SLCYSS: O-acetyl-L-serine sulfhydrylase | O-Acetyl-L-serine + Thiosulfate -> Acetate + S-Sulfo-L-cysteine | cytosol | 2.5.1.47 | WP_011462877.1 or WP_011464663.1 or WP_011465730.1 | -
SCYSSL: S-sulfo-L-cysteine sulfite lyase | 2 Reduced glutathione + S-Sulfo-L-cysteine -> L-Cysteine + Oxidized glutathione + H+ + Sulfite | cytosol | - | - | -

Genes: WP_011462984.1, WP_011465730.1, WP_011464408.1, WP_011464984.1, WP_041790588.1, WP_011464580.1, WP_011464760.1, WP_011463820.1, WP_011464663.1, WP_011465432.1, WP_041790805.1, WP_011463578.1, WP_041790304.1, WP_011465866.1, WP_011463563.1, WP_011465167.1, WP_011462877.1